PIM1
Organism: Homo sapiens
Modification: phosphorylation
Evidence: text mining, prediction, high-throughput screens or automatic expansion of pathway diagrams; not curated as such by hand; the effect may be indirect
Protein name: Serine/threonine-protein kinase pim-1

Proteins and sites reported downstream:
1. ABCB1: Ser683 [Sparser; PMID 24333728, 32195185]
2. AKT1S1: Thr246 [REACH, Sparser; PMID 20352231, 27604488, 28978182]
3. CBX3: Ser93 [REACH, Sparser; PMID 25040935]
4. CDC25A: Ser76 [PhosphoNetworks]; Ser124 [PhosphoNetworks]; Ser253 [PhosphoNetworks]
5. CHEK1: Ser280 [RLIMS-P; PMID 23748345]
6. CTTN: Thr362 [PhosphoNetworks]; Ser380 [PhosphoNetworks]
7. CXCR4: Ser330 [RLIMS-P; PMID 19687226]
8. DEPDC5: Ser1002 [REACH, Sparser]
9. EIF2AK2: Ser456 [PhosphoNetworks]
10. EIF4B: Ser311 [PhosphoNetworks]; Ser359 [PhosphoNetworks]; Ser406 [PhosphoNetworks, REACH; PMID 23749639]; Ser418 [PhosphoNetworks]; Thr420 [PhosphoNetworks]; Ser422 [PhosphoNetworks, REACH; PMID 23749639]; Ser442 [PhosphoNetworks]; Ser497 [PhosphoNetworks]
11. EIF4EBP1: Ser65 [REACH; PMID 29507660]
12. FLT3: Ser935 [RLIMS-P; PMID 24040307]
13. FOXO1: Thr24 [REACH; PMID 26279144]; Ser256 [REACH; PMID 26279144]; Ser319 [REACH; PMID 26279144]
14. FOXP3: Ser418 [Sparser; PMID 26934497]
15. GSK3B: Ser9 [REACH, Sparser; PMID 29108877]
16. HLCS: Ser79 [PhosphoNetworks]
17. MYC: Ser62 [REACH, Sparser; PMID 25749412, 27775704, 28505071, 29472550, 33801599]; Ser329 [REACH, Sparser; PMID 25749412]
18. NFATC4: Ser272 [PhosphoNetworks]; Ser289 [PhosphoNetworks]; Ser334 [PhosphoNetworks]; Ser676 [PhosphoNetworks]
19. RUVBL2: Ser339 [PhosphoNetworks]
20. SOX10: Ser24 [PhosphoNetworks]
21. SP100: Ser451 [PhosphoNetworks]; Ser452 [PhosphoNetworks]
22. TSC22D3: Ser34 [PhosphoNetworks]; Ser73 [PhosphoNetworks]